EMBL GEMs Actinomadura oligospora ATCC 43269: Fatty Acid Metabolism
Organism: Actinomadura oligospora ATCC 43269
6 reactions and 3 genes.
The model file names no subsystems; reactions are grouped by the subsystem or pathway that their identifiers have in BiGG, VMH, KEGG or MetaCyc, so a group may be only a fragment of its pathway.

- H+ + NADPH + O2 + Stearoyl-CoA (n-C18:0CoA) -> 2 H2O + NADP+ + Octadecenoyl-CoA (n-C18:1CoA) in the cytosol. Stearoyl CoA desaturase  n C180CoA   n C181CoA (EC 1.14.19.1), encoded by WP_026414744.1.
- Dodecanoate (n-C12:0) + 3 H+ + Malonyl-CoA + 2 NADPH -> CO2 + CoA + H2O + 2 NADP+ + Tetradecanoate (n-C14:0) in the cytosol. Fatty acid synthase  n C140 (EC 2.3.1.85), encoded by WP_026416839.1.
- H2O + Phosphatidyl 1D myo inositol -> 1,2-Diacyl-sn-glycerol (dihexadecanoyl, n-C16:0) + H+ + 1D-myo-Inositol 1-phosphate in the cytosol. PLCD, encoded by WP_084336830.1.
- H2O + Phosphatidylethanolamine (dihexadecanoyl, n-C16:0) -> 2-Acyl-sn-glycero-3-phosphoethanolamine (n-C16:0) + H+ + Hexadecanoate (n-C16:0) in the cytosol. PLIPA1E160 (EC 3.1.1.32), no gene assigned.
- H2O + Phosphatidylethanolamine (dioctadecanoyl, n-C18:0) -> 2-Acyl-sn-glycero-3-phosphoethanolamine (n-C18:0) + H+ + Octadecanoate (n-C18:0) in the cytosol. PLIPA1E180 (EC 3.1.1.32), no gene assigned.
- 3 H+ + Malonyl-CoA + 2 NADPH + Octadecanoate (n-C18:0) -> CO2 + CoA + H2O + 2 NADP+ + Arachidic acid in the cytosol. FAS200, no gene assigned.

Genes: WP_026414744.1, WP_026416839.1, WP_084336830.1